Vitamin B6 metabolism in Enterococcus faecalis ERR2221314
Subsystem of AGORA2 Enterococcus faecalis ERR2221314, a genome-scale metabolic model of Enterococcus faecalis ERR2221314, version 2.01. It holds 3 reactions and 3 genes.

1. 4-Hydroxy-L-threonine synthase, EC 4.2.3.1
   H2O + O-Phospho-4-hydroxy-L-threonine => 4-Hydroxy-L-threonine + phosphate  (cytosol)
   Genes: ERR2221314.contigs.RAST.CDS.1945
   MetaNetX MNXR239

2. Erythrose 4-phosphate dehydrogenase, EC 1.2.1.72
   D-Erythrose 4-phosphate + H2O + NAD+ <=> 4-Phospho-D-erythronate + 2 H+ + NADH  (cytosol)
   Genes: ERR2221314.contigs.RAST.CDS.2394 or ERR2221314.contigs.RAST.CDS.2075
   MetaNetX MNXR1822

3. Pyridoxal Kinase, EC 2.7.1.35
   ATP + Pyridoxal => ADP + H+ + Pyridoxal 5-phosphate  (cytosol)
   Rhea 10227; KEGG R00174; MetaNetX MNXR103361